AGORA2 Bacillus licheniformis ERR2230161: Pentose phosphate pathway
Organism: Bacillus licheniformis ERR2230161
26 reactions and 27 genes.

1. Deoxyribokinase, EC 2.7.1.15
   ATP + 2-deoxy-D-ribose -> 2-deoxy-D-ribose 5-phosphate(2-) + ADP + H+  (cytosol)
   Genes: ERR2230161.contigs.RAST.CDS.4348

2. 2-Deoxy-D-ribose-5-phosphate acetaldehyde-lyase, EC 4.1.2.4
   2-deoxy-D-ribose 5-phosphate(2-) <-> Acetaldehyde + Glyceraldehyde 3-phosphate  (cytosol)
   Genes: ERR2230161.contigs.RAST.CDS.3686 or ERR2230161.contigs.RAST.CDS.1475

3. 2-dehydro-3-deoxy-D-gluconate-6-phosphate, EC 4.1.2.14
   2-Dehydro-3-deoxy-D-gluconate 6-phosphate <-> Glyceraldehyde 3-phosphate + Pyruvate  (cytosol)
   Genes: (ERR2230161.contigs.RAST.CDS.4330 or ERR2230161.contigs.RAST.CDS.4596) and (ERR2230161.contigs.RAST.CDS.4330 or ERR2230161.contigs.RAST.CDS.4596)

4. Transaldolase, EC 2.2.1.2
   Glyceraldehyde 3-phosphate + Sedoheptulose 7-phosphate <-> D-Erythrose 4-phosphate + D-Fructose 6-phosphate  (cytosol)
   Genes: ERR2230161.contigs.RAST.CDS.4477 or ERR2230161.contigs.RAST.CDS.4373

5. Sedoheptulose 1,7-bisphosphate D-glyceraldehyde-3-phosphate-lyase, EC 4.1.2.13
   Sedoheptulose 1,7-bisphosphate <-> Dihydroxyacetone phosphate + D-Erythrose 4-phosphate  (cytosol)
   Genes: ERR2230161.contigs.RAST.CDS.4478

6. Transketolase, EC 2.2.1.1
   D-Erythrose 4-phosphate + D-xylulose 5-phosphate(2-) <-> D-Fructose 6-phosphate + Glyceraldehyde 3-phosphate  (cytosol)
   Genes: ERR2230161.contigs.RAST.CDS.1057 or ERR2230161.contigs.RAST.CDS.596 or ERR2230161.contigs.RAST.CDS.595

7. Transketolase, EC 2.2.1.1
   alpha-D-Ribose 5-phosphate + D-xylulose 5-phosphate(2-) <-> Glyceraldehyde 3-phosphate + Sedoheptulose 7-phosphate  (cytosol)
   Genes: ERR2230161.contigs.RAST.CDS.1057 or ERR2230161.contigs.RAST.CDS.596 or ERR2230161.contigs.RAST.CDS.595

8. ATPSedoheptulose 7-phosphate 1-phosphotransferase, EC 2.7.1.11
   ATP + Sedoheptulose 7-phosphate -> ADP + H+ + Sedoheptulose 1,7-bisphosphate  (cytosol)
   Genes: ERR2230161.contigs.RAST.CDS.2442

9. 2-Deoxy-D-Ribose 1-Phosphate 1, 5-Phosphomutase Ec:5.4.2.7
   2-Deoxy-D-ribose 1-phosphate <-> 2-deoxy-D-ribose 5-phosphate(2-)  (cytosol)
   Genes: ERR2230161.contigs.RAST.CDS.670

10. beta-D-Glucose-6-phosphateNADP+ 1-oxoreductase, EC 1.1.1.49
   beta-D-glucose 6-phosphate + NADP+ <-> 6-phospho-D-glucono-1,5-lactone + H+ + NADPH  (cytosol)
   Genes: ERR2230161.contigs.RAST.CDS.3499

11. 6-Phosphogluconolactonase, EC 3.1.1.31
   6-phospho-D-glucono-1,5-lactone + H2O -> 6-Phospho-D-gluconate + H+  (cytosol)
   Genes: ERR2230161.contigs.RAST.CDS.4659

12. Phosphogluconate Dehydrogenase, EC 1.1.1.351, 1.1.1.44
   6-Phospho-D-gluconate + NADP+ -> CO2 + NADPH + D-ribulose 5-phosphate(2-)  (cytosol)
   Genes: ERR2230161.contigs.RAST.CDS.1542 or ERR2230161.contigs.RAST.CDS.3510

13. Ribulose 5-Phosphate 3-Epimerase, EC 5.1.3.1
   D-ribulose 5-phosphate(2-) <-> D-xylulose 5-phosphate(2-)  (cytosol)
   Genes: ERR2230161.contigs.RAST.CDS.3337

14. Ribose-5-Phosphate Isomerase, EC 5.3.1.6
   alpha-D-Ribose 5-phosphate <-> D-ribulose 5-phosphate(2-)  (cytosol)
   Genes: ERR2230161.contigs.RAST.CDS.4454

15. phosphogluconate dehydrogenase, NAD-dependent
   6-Phospho-D-gluconate + NAD+ -> CO2 + NADH + D-ribulose 5-phosphate(2-)  (cytosol)
   Genes: ERR2230161.contigs.RAST.CDS.3510 or ERR2230161.contigs.RAST.CDS.1542

16. glucose 6-phosphate dehydrogenase
   D-Glucose 6-phosphate + NADP+ -> 6-phospho-D-glucono-1,5-lactone + H+ + NADPH  (cytosol)
   Genes: ERR2230161.contigs.RAST.CDS.3499

17. Gluconate dehydratase, EC 4.2.1.39
   D-gluconate -> 2-Dehydro-3-deoxy-D-gluconate + H2O  (cytosol)
   Genes: ERR2230161.contigs.RAST.CDS.4595

18. gluconokinase, EC 2.7.1.12
   ATP + D-gluconate -> 6-Phospho-D-gluconate + ADP + H+  (cytosol)
   Genes: ERR2230161.contigs.RAST.CDS.1540

19. beta-D-Glucose:NAD+ 1-oxoreductase, EC 1.1.1.47
   beta D-glucose + NAD+ <-> Gluconolactone + H+ + NADH  (cytosol)
   Genes: ERR2230161.contigs.RAST.CDS.3509 or ERR2230161.contigs.RAST.CDS.1696

20. beta-D-Glucose:NADP+ 1-oxoreductase, EC 1.1.1.47
   beta D-glucose + NADP+ <-> Gluconolactone + H+ + NADPH  (cytosol)
   Genes: ERR2230161.contigs.RAST.CDS.1696 or ERR2230161.contigs.RAST.CDS.3509

21. Phosphopentomutase, EC 5.4.2.-, 5.4.2.2, 5.4.2.7
   alpha-D-Ribose 1-phosphate <-> alpha-D-Ribose 5-phosphate  (cytosol)
   Genes: ERR2230161.contigs.RAST.CDS.670

22. Phosphoribosylpyrophosphate Synthetase, EC 2.7.6.1
   ATP + alpha-D-Ribose 5-phosphate <-> AMP + H+ + 5-Phospho-alpha-D-ribose 1-diphosphate  (cytosol)
   Genes: ERR2230161.contigs.RAST.CDS.325

23. Ribokinase, EC 2.7.1.15
   ATP + D-ribose -> ADP + H+ + alpha-D-Ribose 5-phosphate  (cytosol)
   Genes: ERR2230161.contigs.RAST.CDS.4348

24. D-Ribulokinase, EC 2.7.1.47
   ATP + D-ribulose -> ADP + H+ + D-ribulose 5-phosphate(2-)  (cytosol)
   Genes: ERR2230161.contigs.RAST.CDS.1029 or ERR2230161.contigs.RAST.CDS.2395

25. L-ribulokinase (L-ribulose), EC 2.7.1.16
   ATP + L-Ribulose -> ADP + H+ + L-Ribulose 5-phosphate  (cytosol)
   Genes: ERR2230161.contigs.RAST.CDS.1029 or ERR2230161.contigs.RAST.CDS.2395

26. Xylulokinase, EC 2.7.1.17
   ATP + D-xylulose -> ADP + H+ + D-xylulose 5-phosphate(2-)  (cytosol)
   Genes: ERR2230161.contigs.RAST.CDS.4569

Genes: ERR2230161.contigs.RAST.CDS.4348, ERR2230161.contigs.RAST.CDS.3686, ERR2230161.contigs.RAST.CDS.1475, ERR2230161.contigs.RAST.CDS.4330, ERR2230161.contigs.RAST.CDS.4596, ERR2230161.contigs.RAST.CDS.4478, ERR2230161.contigs.RAST.CDS.3499, ERR2230161.contigs.RAST.CDS.4595, ERR2230161.contigs.RAST.CDS.1542, ERR2230161.contigs.RAST.CDS.3510, ERR2230161.contigs.RAST.CDS.1540, ERR2230161.contigs.RAST.CDS.3509, ERR2230161.contigs.RAST.CDS.1696, ERR2230161.contigs.RAST.CDS.2442, ERR2230161.contigs.RAST.CDS.4659, ERR2230161.contigs.RAST.CDS.670, ERR2230161.contigs.RAST.CDS.325, ERR2230161.contigs.RAST.CDS.1029, ERR2230161.contigs.RAST.CDS.2395, ERR2230161.contigs.RAST.CDS.3337, ERR2230161.contigs.RAST.CDS.4454, ERR2230161.contigs.RAST.CDS.4477, ERR2230161.contigs.RAST.CDS.4373, ERR2230161.contigs.RAST.CDS.1057, ERR2230161.contigs.RAST.CDS.596, ERR2230161.contigs.RAST.CDS.595, ERR2230161.contigs.RAST.CDS.4569